L-proline degradation into L-glutamate in Oceanisphaera profunda

Class: Amino-acid degradation. Proteins placed by automatic annotation (unreviewed entries).

Sub-pathway: L-glutamate from L-proline
Step 2 of 2: L-glutamate gamma-semialdehyde dehydrogenase (EC 1.2.1.88); proline dehydrogenase (EC 1.5.5.2). Genes: CBP31_05110 (A0A1Y0D3G8)
  L-glutamate 5-semialdehyde + NAD(+) + H2O = L-glutamate + NADH + 2 H(+) [RHEA:30235]
  L-proline + a quinone = (S)-1-pyrroline-5-carboxylate + a quinol + H(+) [RHEA:23784]
